Organism: Alishewanella agri BL06. Proteins placed by automatic annotation (unreviewed entries).

Sub-pathway: XMP from xanthine
Step 1 of 1: xanthine phosphoribosyltransferase (EC 2.4.2.22); hypoxanthine phosphoribosyltransferase (EC 2.4.2.8). Genes: gpt (AGRI_07100, I9DT13)
  XMP + diphosphate = xanthine + 5-phospho-alpha-D-ribose 1-diphosphate [RHEA:10800]
  GMP + diphosphate = guanine + 5-phospho-alpha-D-ribose 1-diphosphate [RHEA:25424]
  IMP + diphosphate = hypoxanthine + 5-phospho-alpha-D-ribose 1-diphosphate [RHEA:17973]

Pathway: XMP biosynthesis via salvage pathway (purine metabolism) in Alishewanella agri BL06.
